Steroid biosynthesis in Pheucticus melanocephalus

Class: Lipid metabolism. Proteins placed by automatic annotation (unreviewed entries).

Other members. Genes: Cyp17a1 (PHEMEL_R08305, A0A7K7DE92)
